Cysteine and methionine metabolism - Idiomarina piscisalsi
KEGG pathway ipi00270
Organism: Idiomarina piscisalsi (Prokaryotes > Bacteria > other Gammaproteobacteria > Idiomarina)
Derived from the reference map by orthology, which does not show that the pathway is active here.
Class: Metabolism > Amino acid metabolism

[Cysteine biosynthesis, serine => cysteine (module M00021, complete in this genome)]
1. L-Serine <=> O-Acetyl-L-serine. L-Serine + Acetyl-CoA <=> O-Acetyl-L-serine + CoA (R00586, EC 2.3.1.30). Catalysed by serine O-acetyltransferase: cysE (CEW91_12110).
2. O-Acetyl-L-serine + Hydrogen sulfide => L-Cysteine. O-Acetyl-L-serine + Hydrogen sulfide <=> L-Cysteine + Acetate (R00897, EC 2.5.1.47). Catalysed by cysteine synthase: CEW91_02340.

[Cysteine biosynthesis, homocysteine + serine => cysteine (module M00338, complete in this genome)]
1. L-Serine + L-Homocysteine => L-Cystathionine. L-Serine + L-Homocysteine <=> L-Cystathionine + H2O (R01290, EC 4.2.1.22). Catalysed by cystathionine beta-synthase: CEW91_11475.
2. L-Cystathionine <=> L-Cysteine. L-Cystathionine + H2O <=> L-Cysteine + Ammonia + 2-Oxobutanoate (R01001, EC 4.4.1.1). Catalysed by cystathionine gamma-lyase: CEW91_11470.

[Methionine biosynthesis, aspartate => homoserine => methionine (module M00017, partly present)]
1. L-Aspartate => 4-Phospho-L-aspartate. ATP + L-Aspartate <=> ADP + 4-Phospho-L-aspartate (R00480, EC 2.7.2.4). Catalysed by aspartate kinase: CEW91_05565; bifunctional aspartokinase / homoserine dehydrogenase 2: CEW91_00735.
2. 4-Phospho-L-aspartate => L-Aspartate 4-semialdehyde. L-Aspartate 4-semialdehyde + Orthophosphate + NADP+ <=> 4-Phospho-L-aspartate + NADPH + H+ (R02291, EC 1.2.1.11). Catalysed by aspartate-semialdehyde dehydrogenase: CEW91_08490.
3. L-Aspartate 4-semialdehyde <=> L-Homoserine. L-Homoserine + NAD+ <=> L-Aspartate 4-semialdehyde + NADH + H+ (R01773, EC 1.1.1.3). Catalysed by bifunctional aspartokinase / homoserine dehydrogenase 2: CEW91_00735. Alternatively: L-Homoserine + NADP+ <=> L-Aspartate 4-semialdehyde + NADPH + H+ (R01775, EC 1.1.1.3). Catalysed by bifunctional aspartokinase / homoserine dehydrogenase 2: CEW91_00735.
4. L-Homoserine <=> O-Succinyl-L-homoserine. Succinyl-CoA + L-Homoserine <=> CoA + O-Succinyl-L-homoserine (R01777, EC 2.3.1.46). Catalysed by homoserine O-acetyltransferase/O-succinyltransferase: CEW91_02370.
5. O-Succinyl-L-homoserine => L-Cystathionine. O-Succinyl-L-homoserine + L-Cysteine <=> L-Cystathionine + Succinate (R03260, EC 2.5.1.48). Catalysed by cystathionine gamma-synthase: CEW91_09705.
6. From the product of step 3: L-Homoserine => O-Phospho-L-homoserine. Reaction R01771. No gene is listed for this step.
7. O-Phospho-L-homoserine => L-Cystathionine. Reaction R13363. No gene is listed for this step.
8. L-Cystathionine => L-Homocysteine. Reaction R01286. No gene is listed for this step.
9. L-Homocysteine => L-Methionine. Reaction R00946 or R04405. No gene is listed for this step.

[Methionine degradation (module M00035, partly present)]
1. L-Methionine => S-Adenosyl-L-methionine. Orthophosphate + Diphosphate + S-Adenosyl-L-methionine <=> ATP + L-Methionine + H2O (R00177, EC 2.5.1.6). Catalysed by S-adenosylmethionine synthetase: metK (CEW91_02140).
2. S-Adenosyl-L-methionine => S-Adenosyl-L-homocysteine. Reaction R04858. No gene is listed for this step.
3. S-Adenosyl-L-homocysteine => L-Homocysteine. S-Adenosyl-L-homocysteine + H2O <=> Adenosine + L-Homocysteine (R00192, EC 3.13.2.1). Catalysed by adenosylhomocysteinase: CEW91_10175.
4. L-Serine + L-Homocysteine => L-Cystathionine. Reaction R01290 (CEW91_11475), as in step 1 of module M00338.

[Further reactions]
5'-Methylthioadenosine => S-Methyl-5-thio-D-ribose 1-phosphate. 5'-Methylthioadenosine + Orthophosphate <=> Adenine + S-Methyl-5-thio-D-ribose 1-phosphate (R01402, EC 2.4.2.28). Catalysed by purine-nucleoside/S-methyl-5'-thioadenosine phosphorylase / adenosine deaminase: CEW91_09385.
L-Methionine => Methanethiol. L-Methionine + H2O <=> Methanethiol + Ammonia + 2-Oxobutanoate (R00654, EC 4.4.1.11). Catalysed by methionine-gamma-lyase: megL (CEW91_07090).
Methanethiol => L-Methionine. O-Acetyl-L-homoserine + Methanethiol <=> L-Methionine + Acetate (R00651, EC 2.5.1.49). Catalysed by O-acetylhomoserine (thiol)-lyase: CEW91_02970.
L-Homoserine => O-Acetyl-L-homoserine. Acetyl-CoA + L-Homoserine <=> CoA + O-Acetyl-L-homoserine (R01776, EC 2.3.1.31). Catalysed by homoserine O-acetyltransferase/O-succinyltransferase: CEW91_02370.
O-Acetyl-L-homoserine => L-Homocysteine. O-Acetyl-L-homoserine + Hydrogen sulfide <=> L-Homocysteine + Acetate (R01287, EC 2.5.1.49). Catalysed by O-acetylhomoserine (thiol)-lyase: CEW91_02970.
O-Acetyl-L-homoserine => L-Homocysteine. O-Acetyl-L-homoserine + Thiosulfate + Thioredoxin + H+ <=> L-Homocysteine + Sulfite + Thioredoxin disulfide + Acetate (R02026). Catalysed by cystathionine gamma-synthase: CEW91_09705; O-acetylhomoserine (thiol)-lyase: CEW91_02970.
O-Acetyl-L-homoserine => L-Cystathionine. O-Acetyl-L-homoserine + L-Cysteine <=> L-Cystathionine + Acetate (R03217, EC 2.5.1.48). Catalysed by cystathionine gamma-synthase: CEW91_09705.
O-Succinyl-L-homoserine => 2-Oxobutanoate. O-Succinyl-L-homoserine + H2O <=> 2-Oxobutanoate + Succinate + Ammonia (R00999, EC 2.5.1.48). Catalysed by cystathionine gamma-synthase: CEW91_09705.
2-Oxobutanoate <=> (S)-2-Aminobutanoate. (S)-2-Aminobutanoate + 2-Oxoglutarate <=> 2-Oxobutanoate + L-Glutamate (R10991, EC 2.6.1.42). Catalysed by branched-chain amino acid aminotransferase: CEW91_04945.
(S)-2-Aminobutanoate => gamma-L-Glutamyl-L-2-aminobutyrate. ATP + L-Glutamate + (S)-2-Aminobutanoate <=> ADP + Orthophosphate + gamma-L-Glutamyl-L-2-aminobutyrate (R10993, EC 6.3.2.2). Catalysed by glutamate---cysteine ligase: CEW91_04400.
O-Succinyl-L-homoserine => L-Homocysteine. O-Succinyl-L-homoserine + Hydrogen sulfide <=> L-Homocysteine + Succinate (R01288, EC 2.5.1.48). Catalysed by cystathionine gamma-synthase: CEW91_09705.
L-Cysteine <=> Pyruvate. L-Cysteine + H2O <=> Hydrogen sulfide + Pyruvate + Ammonia (R00782, EC 4.4.1.1). Catalysed by cystathionine gamma-lyase: CEW91_11470.
3-Sulfino-L-alanine => 3-Sulfinylpyruvate. 3-Sulfino-L-alanine + 2-Oxoglutarate <=> 3-Sulfinylpyruvate + L-Glutamate (R02619, EC 2.6.1.1). Catalysed by aspartate aminotransferase: CEW91_04095.
L-Cysteine <=> Mercaptopyruvate. L-Cysteine + 2-Oxoglutarate <=> Mercaptopyruvate + Glutamate (R00896, EC 2.6.1.1). Catalysed by aspartate aminotransferase: CEW91_04095.
L-Cysteate <=> 3-Sulfopyruvate. L-Cysteate + 2-Oxoglutarate <=> 3-Sulfopyruvate + L-Glutamate (R02433, EC 2.6.1.1). Catalysed by aspartate aminotransferase: CEW91_04095.
L-Cystine => Thiocysteine. L-Cystine + H2O <=> Pyruvate + Ammonia + Thiocysteine (R02408, EC 4.4.1.1). Catalysed by cystathionine gamma-lyase: CEW91_11470.
L-Serine => Dehydroalanine. L-Serine <=> Dehydroalanine + H2O (R00590, EC 4.3.1.17). Catalysed by L-serine dehydratase: CEW91_04515.
O-Phospho-L-serine <=> 3-Phosphonooxypyruvate. O-Phospho-L-serine + 2-Oxoglutarate <=> 3-Phosphonooxypyruvate + L-Glutamate (R04173, EC 2.6.1.52). Catalysed by phosphoserine aminotransferase: CEW91_05925.
3-Phosphonooxypyruvate <=> 3-Phospho-D-glycerate. 3-Phospho-D-glycerate + NAD+ <=> 3-Phosphonooxypyruvate + NADH + H+ (R01513, EC 1.1.1.95). Catalysed by D-3-phosphoglycerate dehydrogenase / 2-oxoglutarate reductase: CEW91_02630.
O-Phospho-L-serine => L-Cysteine. O-Phospho-L-serine + Hydrogen sulfide <=> L-Cysteine + Orthophosphate (R07274, EC 2.5.1.47). Catalysed by cysteine synthase: CEW91_02340.
L-Methionine S-oxide => L-Methionine. L-Methionine + Thioredoxin disulfide + H2O <=> L-Methionine S-oxide + Thioredoxin (R02025, EC 1.8.4.14). Catalysed by L-methionine (R)-S-oxide reductase: CEW91_06440.
(2R)-3-Sulfolactate <=> 3-Sulfopyruvate. (2R)-3-Sulfolactate + NAD+ <=> 3-Sulfopyruvate + NADH + H+ (R07136, EC 1.1.1.37). Catalysed by malate dehydrogenase: CEW91_10235.

[Modules complete in this genome]
Cysteine biosynthesis, serine => cysteine (M00021)
Cysteine biosynthesis, homocysteine + serine => cysteine (M00338)
